Organism: Trujillonella endophytica. Proteins placed by automatic annotation (unreviewed entries).

Sub-pathway: D-ribose 5-phosphate from beta-D-ribopyranose
Step 2 of 2: ribokinase (EC 2.7.1.15). Genes: rbsK (SAMN05660991_02848, A0A1H8UEX7)
  D-ribose + ATP = D-ribose 5-phosphate + ADP + H(+) [RHEA:13697]

Pathway: D-ribose degradation (carbohydrate metabolism) in Trujillonella endophytica.
